# Cell cycle organisation > germline development > male germ cell division > regulatory factor (DUO3)

Organism: Cardamine hirsuta
Source: MapMan bin assignment (PLAZA 5.0)

Genes assigned to this bin (1):
- CARHR046380

Identifier: 13.7.1.3
Parent bin: Cell cycle organisation > germline development > male germ cell division
